A KEGG organism pathway
Organism: Thermoanaerobacter sp. X514 (Prokaryotes > Bacteria > Clostridia > Thermoanaerobacter)
Derived from the reference map by orthology, which does not show that the pathway is active here.

## Reactions
L-Tyrosine => L-Tyrosyl-tRNA(Tyr). ATP + L-Tyrosine + tRNA(Tyr) <=> AMP + Diphosphate + L-Tyrosyl-tRNA(Tyr) (R02918, EC 6.1.1.1). Catalysed by tyrosyl-tRNA synthetase: Teth514_2338.
L-Alanine => L-Alanyl-tRNA. ATP + L-Alanine + tRNA(Ala) <=> AMP + Diphosphate + L-Alanyl-tRNA (R03038, EC 6.1.1.7). Catalysed by alanyl-tRNA synthetase: Teth514_1489.
L-Arginine => L-Arginyl-tRNA(Arg). ATP + L-Arginine + tRNA(Arg) <=> AMP + Diphosphate + L-Arginyl-tRNA(Arg) (R03646, EC 6.1.1.19). Catalysed by arginyl-tRNA synthetase: Teth514_0612.
L-Asparaginyl-tRNA(Asn) => L-Aspartyl-tRNA(Asn). L-Asparaginyl-tRNA(Asn) + L-Glutamate + Orthophosphate + ADP <=> L-Aspartyl-tRNA(Asn) + L-Glutamine + ATP + H2O (R04212, EC 6.3.5.6). Catalysed by aspartyl-tRNA(Asn)/glutamyl-tRNA(Gln) amidotransferase subunit A: Teth514_0540; aspartyl-tRNA(Asn)/glutamyl-tRNA(Gln) amidotransferase subunit B: Teth514_0541; aspartyl-tRNA(Asn)/glutamyl-tRNA(Gln) amidotransferase subunit C: Teth514_0539.
L-Cysteine => L-Cysteinyl-tRNA(Cys). ATP + L-Cysteine + tRNA(Cys) <=> AMP + Diphosphate + L-Cysteinyl-tRNA(Cys) (R03650, EC 6.1.1.16). Catalysed by cysteinyl-tRNA synthetase: Teth514_0846.
L-Glutamate => L-Glutamyl-tRNA(Gln). ATP + L-Glutamate + tRNA(Gln) <=> AMP + Diphosphate + L-Glutamyl-tRNA(Gln) (R03651, EC 6.1.1.24). Catalysed by nondiscriminating glutamyl-tRNA synthetase: Teth514_0844.
Glutaminyl-tRNA => L-Glutamyl-tRNA(Gln). Glutaminyl-tRNA + L-Glutamate + Orthophosphate + ADP <=> L-Glutamyl-tRNA(Gln) + L-Glutamine + ATP + H2O (R03905, EC 6.3.5.7). Catalysed by aspartyl-tRNA(Asn)/glutamyl-tRNA(Gln) amidotransferase subunit A: Teth514_0540; aspartyl-tRNA(Asn)/glutamyl-tRNA(Gln) amidotransferase subunit B: Teth514_0541; aspartyl-tRNA(Asn)/glutamyl-tRNA(Gln) amidotransferase subunit C: Teth514_0539.
Glycine => Glycyl-tRNA(Gly). ATP + Glycine + tRNA(Gly) <=> AMP + Diphosphate + Glycyl-tRNA(Gly) (R03654, EC 6.1.1.14). Catalysed by glycyl-tRNA synthetase: Teth514_1348.
L-Histidine => L-Histidyl-tRNA(His). ATP + L-Histidine + tRNA(His) <=> AMP + Diphosphate + L-Histidyl-tRNA(His) (R03655, EC 6.1.1.21). Catalysed by histidyl-tRNA synthetase: Teth514_1472.
L-Isoleucine => L-Isoleucyl-tRNA(Ile). ATP + L-Isoleucine + tRNA(Ile) <=> AMP + Diphosphate + L-Isoleucyl-tRNA(Ile) (R03656, EC 6.1.1.5). Catalysed by isoleucyl-tRNA synthetase: Teth514_1886.
L-Leucine => L-Leucyl-tRNA. ATP + L-Leucine + tRNA(Leu) <=> AMP + Diphosphate + L-Leucyl-tRNA (R03657, EC 6.1.1.4). Catalysed by leucyl-tRNA synthetase: Teth514_0255.
L-Lysine => L-Lysyl-tRNA. ATP + L-Lysine + tRNA(Lys) <=> AMP + Diphosphate + L-Lysyl-tRNA (R03658, EC 6.1.1.6). Catalysed by lysyl-tRNA synthetase, class II: Teth514_0810.
L-Methionine => L-Methionyl-tRNA. ATP + L-Methionine + tRNA(Met) <=> AMP + Diphosphate + L-Methionyl-tRNA (R03659, EC 6.1.1.10). Catalysed by methionyl-tRNA synthetase: Teth514_0066.
L-Methionyl-tRNA + 10-Formyltetrahydrofolate <=> Tetrahydrofolate + N-Formylmethionyl-tRNA (R03940, EC 2.1.2.9). Catalysed by methionyl-tRNA formyltransferase: Teth514_1755.
L-Phenylalanine => L-Phenylalanyl-tRNA(Phe). ATP + L-Phenylalanine + tRNA(Phe) <=> AMP + Diphosphate + L-Phenylalanyl-tRNA(Phe) (R03660, EC 6.1.1.20). Catalysed by phenylalanyl-tRNA synthetase alpha chain: Teth514_2050; phenylalanyl-tRNA synthetase beta chain: Teth514_2049.
L-Proline => L-Prolyl-tRNA(Pro). ATP + L-Proline + tRNA(Pro) <=> AMP + Diphosphate + L-Prolyl-tRNA(Pro) (R03661, EC 6.1.1.15). Catalysed by prolyl-tRNA synthetase: Teth514_0842.
L-Serine => L-Seryl-tRNA(Ser). ATP + L-Serine + tRNA(Ser) <=> AMP + Diphosphate + L-Seryl-tRNA(Ser) (R03662, EC 6.1.1.11). Catalysed by seryl-tRNA synthetase: Teth514_0028.
L-Threonine => L-Threonyl-tRNA(Thr). ATP + L-Threonine + tRNA(Thr) <=> AMP + Diphosphate + L-Threonyl-tRNA(Thr) (R03663, EC 6.1.1.3). Catalysed by threonyl-tRNA synthetase: Teth514_2057.
L-Tryptophan => L-Tryptophanyl-tRNA(Trp). ATP + L-Tryptophan + tRNA(Trp) <=> AMP + Diphosphate + L-Tryptophanyl-tRNA(Trp) (R03664, EC 6.1.1.2). Catalysed by tryptophanyl-tRNA synthetase: Teth514_1704.
L-Valine => L-Valyl-tRNA(Val). ATP + L-Valine + tRNA(Val) <=> AMP + Diphosphate + L-Valyl-tRNA(Val) (R03665, EC 6.1.1.9). Catalysed by valyl-tRNA synthetase: Teth514_2211.
L-Aspartate => L-Aspartyl-tRNA(Asp). tRNA(Asp) + L-Aspartate + ATP <=> L-Aspartyl-tRNA(Asp) + Diphosphate + AMP (R05577, EC 6.1.1.12). Catalysed by aspartyl-tRNA synthetase: Teth514_1473.
L-Glutamate => L-Glutamyl-tRNA(Glu). tRNA(Glu) + L-Glutamate + ATP <=> L-Glutamyl-tRNA(Glu) + Diphosphate + AMP (R05578, EC 6.1.1.17, 6.1.1.24). Catalysed by glutamyl-tRNA synthetase: Teth514_2102; nondiscriminating glutamyl-tRNA synthetase: Teth514_0844.
L-Serine => L-Seryl-tRNA(Sec). ATP + L-Serine + tRNA(Sec) <=> AMP + Diphosphate + L-Seryl-tRNA(Sec) (R08218, EC 6.1.1.11). Catalysed by seryl-tRNA synthetase: Teth514_0028.

## Other genes on the map
Teth514_R0058: tRNA-Ala [K14218]
Teth514_R0046: tRNA-Ala [K14218]
Teth514_R0021: tRNA-Arg [K14219]
Teth514_R0015: tRNA-Arg [K14219]
Teth514_R0013: tRNA-Arg [K14219]
Teth514_R0003: tRNA-Arg [K14219]
Teth514_R0040: tRNA-Arg [K14219]
Teth514_R0032: tRNA-Asn [K14220]
Teth514_R0052: tRNA-Asn [K14220]
Teth514_R0041: tRNA-Asn [K14220]
Teth514_R0035: tRNA-Asp [K14221]
Teth514_R0062: tRNA-Asp [K14221]
Teth514_R0059: tRNA-Cys [K14222]
Teth514_R0017: tRNA-Gln [K14223]
Teth514_R0065: tRNA-Gln [K14223]
Teth514_R0027: tRNA-Glu [K14224]
Teth514_R0033: tRNA-Glu [K14224]
Teth514_R0066: tRNA-Glu [K14224]
Teth514_R0014: tRNA-Gly [K14225]
Teth514_R0020: tRNA-Gly [K14225]
Teth514_R0060: tRNA-Gly [K14225]
Teth514_R0051: tRNA-Gly [K14225]
Teth514_R0016: tRNA-His [K14226]
Teth514_R0024: tRNA-Leu [K14228]
Teth514_R0023: tRNA-Leu [K14228]
Teth514_R0019: tRNA-Leu [K14228]
Teth514_R0067: tRNA-Leu [K14228]
Teth514_R0047: tRNA-Leu [K14228]
Teth514_R0022: tRNA-Lys [K14229]
Teth514_R0018: tRNA-Lys [K14229]
Teth514_R0039: tRNA-Lys [K14229]
Teth514_R0026: tRNA-Met [K14230]
Teth514_R0034: tRNA-Met [K14230]
Teth514_R0042: tRNA-Met [K14230]
Teth514_R0025: tRNA-Met [K14230]
Teth514_R0036: tRNA-Phe [K14231]
Teth514_R0061: tRNA-Phe [K14231]
Teth514_R0068: tRNA-Pro [K14232]
Teth514_R0010: tRNA-Pro [K14232]
Teth514_R0057: tRNA-Pro [K14232]
Teth514_R0004: tRNA-Ser [K14233]
Teth514_R0002: tRNA-Ser [K14233]
Teth514_R0001: tRNA-Ser [K14233]
Teth514_R0005: tRNA-Ser [K14233]
Teth514_R0028: tRNA-Thr [K14234]
Teth514_R0037: tRNA-Thr [K14234]
Teth514_R0069: tRNA-Thr [K14234]
Teth514_R0056: tRNA-Trp [K14235]
Teth514_R0038: tRNA-Tyr [K14236]
Teth514_R0012: tRNA-Tyr [K14236]
Teth514_R0044: tRNA-Val [K14237]
Teth514_R0064: tRNA-Val [K14237]
Teth514_R0011: tRNA-Val [K14237]
Teth514_R0063: tRNA-Val [K14237]

The pathway described above: Aminoacyl-tRNA biosynthesis - Thermoanaerobacter sp. X514
KEGG pathway tex00970
Class: Genetic Information Processing > Translation
